A KEGG organism pathway
Organism: Burkholderia lata (Prokaryotes > Bacteria > Betaproteobacteria > Burkholderia)
The steps and any description are KEGG's general ones. This genome's genes are matched to them by orthology.

[Reactions]
- Palmitoyl-CoA => Hexadecanoic acid. Palmitoyl-CoA + H2O <=> CoA + Hexadecanoic acid (R01274, EC 3.1.2.2, 3.1.2.20, 3.1.2.-). Catalysed by acyl-CoA thioesterase I: Bcep18194_A5220; acyl-CoA thioesterase II: Bcep18194_C7119; acyl-CoA thioesterase: Bcep18194_A6042.
- Stearoyl-CoA => Oleoyl-CoA. Stearoyl-CoA + 2 Ferrocytochrome b5 + Oxygen + 2 H+ <=> Oleoyl-CoA + 2 Ferricytochrome b5 + 2 H2O (R02222, EC 1.14.19.1). Catalysed by stearoyl-CoA desaturase (Delta-9 desaturase): Bcep18194_A5839.
- Palmitoyl-CoA => Palmitoleoyl-CoA. Palmitoyl-CoA + 2 Ferrocytochrome b5 + Oxygen + 2 H+ <=> Palmitoleoyl-CoA + 2 Ferricytochrome b5 + 2 H2O (R12173, EC 1.14.19.1). Catalysed by stearoyl-CoA desaturase (Delta-9 desaturase): Bcep18194_A5839.

Name of this pathway: Biosynthesis of unsaturated fatty acids - Burkholderia lata
KEGG pathway bur01040
Class: Metabolism > Lipid metabolism
